Glycerol degradation via glycerol kinase pathway in Mycobacterium conspicuum

Class: Polyol metabolism. Proteins placed by automatic annotation (unreviewed entries).

Sub-pathway: sn-glycerol 3-phosphate from glycerol
Step 1 of 1: glycerol kinase (EC 2.7.1.30). Genes: glpK (MCNS_50570, A0A7I7YLK9)
  glycerol + ATP = sn-glycerol 3-phosphate + ADP + H(+) [RHEA:21644]
